Organism: Saccharomonospora viridis DSM 43017. Proteins placed by automatic annotation (unreviewed entries).

Sub-pathway: L-threonine from L-aspartate
Step 1 of 5: aspartate kinase (EC 2.7.2.4). Genes: Svir_36380 (C7MQR4)
  L-aspartate + ATP = 4-phospho-L-aspartate + ADP [RHEA:23776]
Step 2 of 5: aspartate-semialdehyde dehydrogenase (EC 1.2.1.11). Genes: asd (Svir_36370, C7MQR3)
  L-aspartate 4-semialdehyde + phosphate + NADP(+) = 4-phospho-L-aspartate + NADPH + H(+) [RHEA:24284]
Step 3 of 5: homoserine dehydrogenase (EC 1.1.1.3). Genes: Svir_29960 (C7MX57)
  L-homoserine + NAD(+) = L-aspartate 4-semialdehyde + NADH + H(+) [RHEA:15757]
  L-homoserine + NADP(+) = L-aspartate 4-semialdehyde + NADPH + H(+) [RHEA:15761]
Step 4 of 5: homoserine kinase (EC 2.7.1.39). Genes: thrB (Svir_29940, C7MX55)
  L-homoserine + ATP = O-phospho-L-homoserine + ADP + H(+) [RHEA:13985]
Step 5 of 5: threonine synthase (EC 4.2.3.1). Genes: Svir_29950 (C7MX56)
  O-phospho-L-homoserine + H2O = L-threonine + phosphate [RHEA:10840]

Pathway: L-threonine biosynthesis (amino-acid biosynthesis) in Saccharomonospora viridis DSM 43017.
